NAD(+) biosynthesis in Schistosoma japonicum

Class: Cofactor biosynthesis. Proteins placed by automatic annotation (unreviewed entries).

Sub-pathway: NAD(+) from deamido-NAD(+) (L-Gln route)
Step 1 of 1: NAD(+) synthase (glutamine-hydrolyzing) (EC 6.3.5.1). Genes: EWB00_011148 (A0A4Z2DLM5)
  deamido-NAD(+) + L-glutamine + ATP + H2O = L-glutamate + AMP + diphosphate + NAD(+) + H(+) [RHEA:24384]

Sub-pathway: nicotinamide D-ribonucleotide from 5-phospho-alpha-D-ribose 1-diphosphate and nicotinamide
Step 1 of 1: nicotinamide phosphoribosyltransferase (EC 2.4.2.12). Genes: EWB00_000187 (A0A4Z2DJS3)
  beta-nicotinamide D-ribonucleotide + diphosphate = 5-phospho-alpha-D-ribose 1-diphosphate + nicotinamide + H(+) [RHEA:16149]

Sub-pathway: nicotinate D-ribonucleotide from nicotinate
Step 1 of 1: nicotinate phosphoribosyltransferase (EC 6.3.4.21). Genes: Q5BW96, EWB00_006974 (A0A4Z2CWA6)
  5-phospho-alpha-D-ribose 1-diphosphate + nicotinate + ATP + H2O = nicotinate beta-D-ribonucleotide + ADP + phosphate + diphosphate [RHEA:36163]

Not placed at a step:
Other members. Genes: Qprt (C1L631), Q5C0I2, Q5DCL6, EWB00_009152 (A0A4Z2CMU7), EWB00_009153 (A0A4Z2CNE9), EWB00_000187 (A0A4Z2DK03)
